GDP-alpha-D-mannose biosynthesis in Spheniscus mendiculus

Class: Nucleotide-sugar biosynthesis. Proteins placed by automatic annotation (unreviewed entries).

Sub-pathway: alpha-D-mannose 1-phosphate from D-fructose 6-phosphate
Step 1 of 2: mannose-6-phosphate isomerase (EC 5.3.1.8). Genes: MPI (FQV24_0001455, A0A8J4I8M2)
  D-mannose 6-phosphate = D-fructose 6-phosphate [RHEA:12356]
Step 2 of 2: phosphomannomutase (EC 5.4.2.8). Genes: PMM2 (FQV24_0007129, A0A8J4IQ82), PMM1 (FQV24_0007260, A0A8J4MT60)
  alpha-D-mannose 1-phosphate = D-mannose 6-phosphate [RHEA:11140]
